Organism: Zea mays Ky21
Source: MaizeGDB_E2P2_Ky21 E2P2 pathway table (computationally predicted pathway/genome database)
The source copy stores no step order; order and directions below are inferred from shared metabolites.

Reaction steps:
1. a linear malto-oligosaccharide + H2O <=> β-maltose (EC 3.2.1.2)
   enzyme: beta-amylase, encoded by Zm00031ab003790, Zm00031ab017480, Zm00031ab017520, Zm00031ab024530, Zm00031ab045500, Zm00031ab077130, Zm00031ab110450, Zm00031ab122900, Zm00031ab217370, Zm00031ab231380, Zm00031ab319780, Zm00031ab336830, Zm00031ab343630, Zm00031ab353020, Zm00031ab361550, Zm00031ab406260, Zm00031ab410310, Zm00031ab410330
2. maltose + H2O => 2 D-glucopyranose (EC 3.2.1.20)
   enzyme: alpha-glucosidase, encoded by Zm00031ab100900, Zm00031ab148380, Zm00031ab284850, Zm00031ab317850, Zm00031ab371620

Genes (23): Zm00031ab003790, Zm00031ab017480, Zm00031ab017520, Zm00031ab024530, Zm00031ab045500, Zm00031ab077130, Zm00031ab110450, Zm00031ab122900, Zm00031ab217370, Zm00031ab231380, Zm00031ab319780, Zm00031ab336830, Zm00031ab343630, Zm00031ab353020, Zm00031ab361550, Zm00031ab406260, Zm00031ab410310, Zm00031ab410330, Zm00031ab100900, Zm00031ab148380, Zm00031ab284850, Zm00031ab317850, Zm00031ab371620

The pathway described above is: starch degradation I

Identifier: PWY-842
Synonyms: starch mobilization
Pathway class: Sugar Biosynthesis; Polysaccharide Degradation
Linked pathways: β-D-glucose 6-phosphate -> pentose phosphate pathway -> glycolysis I (from glucose 6-phosphate)
Expected taxonomic range: Embryophyta
Evidence in the reference record: computational

Summary (from the reference record of this pathway):
General Background Plants accumulate and mobilize starch in both photosynthetic tissue (leaves) and non-photosynthetic storage tissues (such as tuber and seed endosperm). In leaves, starch is synthesized during the light period and is degraded during the dark period. In storage tissues, starch is degraded during tuber sprouting and seed germinating. Except for seed endosperm where starch degradation occurs in an acellular tissue, starch degradation generally occurs in the plastids (chloroplast of leaves and amyloplast of tubers) where starch accumulates. Isoforms of the starch degradation enzymes are also found and in many cases abundant in extra-plastidic subcellular locations in leaves and tubers. Their physiological functions are not well understood [PMID 20192737]. About This Pathway This pathway represents the starch degradation route present in the endosperm of cereal crops. Many details of the pathway as well as the relative importance of the four types of enzymes that contribute to this process, namely α-amylases, β-amylases, limit dextran debranching enzymes, and α-glucosidases, are still the subject of investigation and debate [PMID 20192737, 21098673].
